# Chloroalkane and chloroalkene degradation - Listeria monocytogenes L312 (serotype 4b)
KEGG pathway lmol00625
Organism: Listeria monocytogenes L312 (serotype 4b) (Prokaryotes > Bacteria > Bacilli > Listeria)
Derived from the reference map by orthology, which does not show that the pathway is active here.
Class: Metabolism > Xenobiotics biodegradation and metabolism

[Reactions]
trans-3-Chloro-2-propene-1-ol => trans-3-Chloroallyl aldehyde. trans-3-Chloro-2-propene-1-ol + NAD+ <=> trans-3-Chloroallyl aldehyde + NADH + H+ (R05233, EC 1.1.1.1). Catalysed by acetaldehyde dehydrogenase / alcohol dehydrogenase: adhE (LMOL312_1636).
cis-3-Chloro-2-propene-1-ol => cis-3-Chloroallyl aldehyde. cis-3-Chloro-2-propene-1-ol + NAD+ <=> cis-3-Chloroallyl aldehyde + NADH + H+ (R05234, EC 1.1.1.1). Catalysed by acetaldehyde dehydrogenase / alcohol dehydrogenase: adhE.

[Compounds on the reference map, across all species]
CO2; Acetyl-CoA; Glyoxylate; Formate; Formaldehyde; Acetaldehyde; Glycolate; Oxalate; 3-Oxopropanoate; CO; Ethylene glycol; Acetylene; Dichloromethane; Ethylene; Ethylene oxide; trans-1,3-Dichloropropene; cis-1,3-Dichloropropene; trans-3-Chloro-2-propene-1-ol; cis-3-Chloro-2-propene-1-ol; trans-3-Chloroallyl aldehyde; trans-3-Chloroacrylic acid; cis-3-Chloroacrylic acid; 1,2-Dichloroethane; 2-Chloroethanol; Chloroacetaldehyde; Chloroacetic acid; Tetrachloroethene; Trichloroethene; trans-1,2-Dichloroethene; cis-1,2-Dichloroethene; Vinyl chloride; Trichloroethanol; TCE epoxide; Dichloroacetate; Trichloroacetate; Chloral; cis-3-Chloroallyl aldehyde; 1,1,1-Trichloroethane; 1,1-Dichloroethane; Chloroethane; Chloroethylene oxide; 2-Hydroxyethyl-CoM; 2-Chloro-2-hydroxyethyl-CoM

[Related pathways]
Pyruvate metabolism; Glyoxylate and dicarboxylate metabolism; Methane metabolism
